Glycine biosynthesis in Tractidigestivibacter scatoligenes

Class: Amino-acid biosynthesis. Proteins placed by automatic annotation (unreviewed entries).

Sub-pathway: glycine from L-serine
Step 1 of 1: glycine hydroxymethyltransferase (EC 2.1.2.1). Genes: glyA (AUL39_00080, A0A117J4Q7)
  (6R)-5,10-methylene-5,6,7,8-tetrahydrofolate + glycine + H2O = (6S)-5,6,7,8-tetrahydrofolate + L-serine [RHEA:15481]
